D-gluconate degradation in Rhodinocichla rosea

Class: Carbohydrate acid metabolism. Proteins placed by automatic annotation (unreviewed entries).

Member: gluconokinase (EC 2.7.1.12). Genes: Idnk (RHOROS_R13432, A0A7K8S2C3)
  D-gluconate + ATP = 6-phospho-D-gluconate + ADP + H(+) [RHEA:19433]
